Fatty acid beta-oxidation in Pseudomonas wadenswilerensis

Class: Lipid metabolism. Proteins placed by automatic annotation (unreviewed entries).

Member: enoyl-CoA hydratase (EC 4.2.1.17); 3-hydroxyacyl-CoA dehydrogenase (EC 1.1.1.35); 3-hydroxybutyryl-CoA epimerase (EC 5.1.2.3); Delta(3)-Delta(2)-enoyl-CoA isomerase (EC 5.3.3.8). Genes: fadB (CCOS864_01880, A0A380SYW7)
  a (3S)-3-hydroxyacyl-CoA = a (2E)-enoyl-CoA + H2O [RHEA:16105]
  a (3S)-3-hydroxyacyl-CoA + NAD(+) = a 3-oxoacyl-CoA + NADH + H(+) [RHEA:22432]
  a 4-saturated-(3S)-3-hydroxyacyl-CoA = a (3E)-enoyl-CoA + H2O [RHEA:20724]
  (3S)-3-hydroxybutanoyl-CoA = (3R)-3-hydroxybutanoyl-CoA [RHEA:21760]
  a (3E)-enoyl-CoA = a 4-saturated (2E)-enoyl-CoA [RHEA:45228]
  a (3Z)-enoyl-CoA = a 4-saturated (2E)-enoyl-CoA [RHEA:45900]
Member: long-chain-acyl-CoA dehydrogenase (EC 1.3.8.8); medium-chain acyl-CoA dehydrogenase (EC 1.3.8.7). Genes: fadE (CCOS864_01676, A0A380SW65)
  a long-chain 2,3-saturated fatty acyl-CoA + oxidized [electron-transfer flavoprotein] + H(+) = a long-chain (2E)-enoyl-CoA + reduced [electron-transfer flavoprotein] [RHEA:17721]
  a medium-chain 2,3-saturated fatty acyl-CoA + oxidized [electron-transfer flavoprotein] + H(+) = a medium-chain (2E)-enoyl-CoA + reduced [electron-transfer flavoprotein] [RHEA:14477]
Member: acetyl-CoA C-acyltransferase (EC 2.3.1.16). Genes: fadA (CCOS864_01881, A0A380SWU3)
  an acyl-CoA + acetyl-CoA = a 3-oxoacyl-CoA + CoA [RHEA:21564]
Other members. Genes: CCOS864_02789 (A0A380SZC4)
